Organism: Actinidia chinensis
Source: MapMan bin assignment (PLAZA 5.0)

Genes assigned to this bin (19):
Actinidia39292, Actinidia07572, Actinidia24045, Actinidia05548, Actinidia11828, Actinidia09944, Actinidia26212, Actinidia09945, Actinidia09946, Actinidia30499, Actinidia05163, Actinidia22291, Actinidia27016, Actinidia05603, Actinidia05164, Actinidia34641, Actinidia40426, Actinidia32387, Actinidia01913

MapMan bin: Secondary metabolism > terpenoids > terpene biosynthesis > mono-/sesquiterpene-/diterpene synthase
Identifier: 9.1.4.2
Parent bin: Secondary metabolism > terpenoids > terpene biosynthesis
